One subsystem of EMBL GEMs Planobispora rosea ATCC 53733, a genome-scale metabolic model of Planobispora rosea ATCC 53733: 26 reactions and 19 genes.
The model file names no subsystems; reactions are grouped by the subsystem or pathway that their identifiers have in BiGG, VMH, KEGG or MetaCyc, so a group may be only a fragment of its pathway.

reaction | equation | compartment | EC | gene rule | PMID
Acetoacetate transport via proton symport | Acetoacetate [extracellular space] + H+ [extracellular space] ⇌ Acetoacetate [cytosol] + H+ [cytosol] | several | - | - | -
Acetaldehyde reversible transport | Acetaldehyde [extracellular space] ⇌ Acetaldehyde [cytosol] | several | - | none (spontaneous) | -
D arabinose reversible transport | D Arabinose [extracellular space] ⇌ D Arabinose [cytosol] | several | - | - | -
L arganine reversible transport via proton symport | L-Arginine [extracellular space] + H+ [extracellular space] → L-Arginine [cytosol] + H+ [cytosol] | several | - | WP_068924896.1 | -
ARGtiDF | L-Arginine [extracellular space] ⇌ L-Arginine [cytosol] | several | - | WP_068928232.1 | -
Benzoate transport (diffusion) | Benzoate [extracellular space] ⇌ Benzoate [cytosol] | several | - | none (spontaneous) | -
CO2 transporter via diffusion | CO2 [extracellular space] ⇌ CO2 [cytosol] | several | - | none (spontaneous) | -
Deoxyribose transport via ABC system | ATP [cytosol] + H2O [cytosol] + Deoxyribose [extracellular space] → ADP [cytosol] + H+ [cytosol] + Phosphate [cytosol] + Deoxyribose [cytosol] | several | - | - | -
Ethanolamine transport via diffusion  extracellular | Ethanolamine [extracellular space] ⇌ Ethanolamine [cytosol] | several | - | - | -
D-glucose transport in via proton symport | D-Glucose [extracellular space] + H+ [extracellular space] → D-Glucose [cytosol] + H+ [cytosol] | several | - | WP_084780826.1 | -
Guanine reversible transport via proton symport | Guanine [extracellular space] + H+ [extracellular space] → Guanine [cytosol] + H+ [cytosol] | several | - | WP_068922477.1 or WP_068927706.1 | -
H2O transport via diffusion | H2O [extracellular space] ⇌ H2O [cytosol] | several | - | none (spontaneous) | -
H2St | Hydrogen sulfide [extracellular space] ⇌ Hydrogen sulfide [cytosol] | several | - | none (spontaneous) | -
Hypoxanthine reversible transport via proton symport | H+ [extracellular space] + Hypoxanthine [extracellular space] → H+ [cytosol] + Hypoxanthine [cytosol] | several | - | WP_068922477.1 or WP_068927706.1 | -
Potassium reversible transport  via proton symport | H+ [extracellular space] + Potassium [extracellular space] → H+ [cytosol] + Potassium [cytosol] | several | - | WP_068925172.1 or WP_068928622.1 or (WP_068923054.1 and WP_068928623.1) | -
LYStiDF | L-Lysine [extracellular space] ⇌ L-Lysine [cytosol] | several | - | WP_068928232.1 | -
Sodium proton antiporter  HNA is 11 | Sodium [cytosol] + H+ [extracellular space] → H+ [cytosol] + Sodium [extracellular space] | several | - | WP_068924234.1 or WP_068924621.1 or WP_068927396.1 or WP_068927929.1 | -
Ammonia reversible transport | Ammonium [extracellular space] ⇌ Ammonium [cytosol] | several | - | WP_068921739.1 (can also be spontaneous) | -
O2 transport  diffusion | O2 [extracellular space] ⇌ O2 [cytosol] | several | - | none (spontaneous) | -
Ornithine transport via diffusion | Ornithine [extracellular space] ⇌ Ornithine [cytosol] | several | - | WP_068928232.1 | -
Phosphate reversible transport via symport | H+ [extracellular space] + Phosphate [extracellular space] ⇌ H+ [cytosol] + Phosphate [cytosol] | several | - | WP_068925799.1 | -
Pantothenate reversible transport via proton symport | H+ [extracellular space] + (R)-Pantothenate [extracellular space] ⇌ H+ [cytosol] + (R)-Pantothenate [cytosol] | several | - | WP_068924415.1 | -
L proline reversible transport via proton symport | H+ [extracellular space] + L-Proline [extracellular space] ⇌ H+ [cytosol] + L-Proline [cytosol] | several | - | WP_068923452.1 | -
Spermidine transport out via proton antiport | Spermidine [cytosol] + H+ [extracellular space] → H+ [cytosol] + Spermidine [extracellular space] | several | - | WP_068921328.1 | -
Succinate transport via proton symport | H+ [extracellular space] + Succinate [extracellular space] ⇌ H+ [cytosol] + Succinate [cytosol] | several | - | WP_068922679.1 | -
Xanthine reversible transport | Xanthine [extracellular space] ⇌ Xanthine [cytosol] | several | - | - | -

Subsystem: Transport, extracellular